DTDP-L-rhamnose biosynthesis in Sphaerotilus montanus

Class: Carbohydrate biosynthesis. Proteins placed by automatic annotation (unreviewed entries).

Member: dTDP-4-dehydrorhamnose 3,5-epimerase (EC 5.1.3.13). Genes: BDD16_000854 (A0A7Y9QY19)
  dTDP-4-dehydro-6-deoxy-alpha-D-glucose = dTDP-4-dehydro-beta-L-rhamnose [RHEA:16969]
Member: dTDP-4-dehydrorhamnose reductase (EC 1.1.1.133). Genes: BDD16_000856 (A0A7Y9QUZ9)
  dTDP-beta-L-rhamnose + NADP(+) = dTDP-4-dehydro-beta-L-rhamnose + NADPH + H(+) [RHEA:21796]
